MapMan bin: RNA processing > messenger ribonucleoparticle (mRNP) export
Species: Oryza sativa ssp. japonica
Database: MapMan bin assignment (PLAZA 5.0)
Identifier: 16.10
Parent bin: RNA processing
Child terms with annotated genes: RNA processing > messenger ribonucleoparticle (mRNP) export > TREX/THO mRNP trafficking complex (21); RNA processing > messenger ribonucleoparticle (mRNP) export > TREX-2 mRNP trafficking complex (6); RNA processing > messenger ribonucleoparticle (mRNP) export > mRNP remodeling (3)

RNA processing > messenger ribonucleoparticle (mRNP) export > TREX/THO mRNP trafficking complex (21):
- AIP1 (DEAD-box ATP-dependent RNA helicase 56-like)
- AIP2 (DEAD-box ATP-dependent RNA helicase 15-like)
- LOC4324336 (THO complex subunit 2)
- LOC4326736 (SMR domain-containing protein At5g58720)
- LOC4330105 (putative nuclear RNA export factor SDE5)
- LOC4330841 (THO complex subunit 5A)
- LOC4331248 (zinc finger CCCH domain-containing protein 19-like)
- LOC4331353 (THO complex subunit 1)
- LOC4332426 (THO complex subunit 4A)
- LOC4332457 (protein MODIFIER OF SNC1 11)
- LOC4337362 (zinc finger CCCH domain-containing protein 32-like)
- LOC4337959 (zinc finger CCCH domain-containing protein 34-like)
- LOC4339657 (THO complex subunit 7A)
- LOC4342793 (THO complex subunit 4A)
- LOC4344717 (THO complex subunit 7B)
- LOC4345412 (uncharacterized LOC4345412)
- LOC4345621 (THO complex subunit 4D)
- LOC4346657 (THO complex subunit 3)
- LOC4346861 (THO complex subunit 6)
- LOC4349526 (THO complex subunit 4A)
- LOC4351236 (THO complex subunit 4A)

RNA processing > messenger ribonucleoparticle (mRNP) export > TREX-2 mRNP trafficking complex (6):
LOC4325173 LOC4348517 LOC4346949 LOC4343922 LOC4327459 LOC9270017

RNA processing > messenger ribonucleoparticle (mRNP) export > mRNP remodeling (3):
LOC4329863, LOC4331680, LOC4344328
